A KEGG organism pathway
Organism: Mesotoga prima (Prokaryotes > Bacteria > Thermotogota > Mesotoga)
Genes are placed on KEGG's reference pathway by orthology. The organism may not use every step.

Reactions
  Phosphatidate => CDP-diacylglycerol. CTP + Phosphatidate <=> Diphosphate + CDP-diacylglycerol (R01799, EC 2.7.7.41). Catalysed by phosphatidate cytidylyltransferase: Theba_2200.
  sn-Glycero-3-phosphocholine => sn-Glycerol 3-phosphate + Choline. sn-Glycero-3-phosphocholine + H2O <=> Choline + sn-Glycerol 3-phosphate (R01030, EC 3.1.4.46). Catalysed by glycerophosphoryl diester phosphodiesterase: Theba_0107, Theba_0943, Theba_2163.
  1-Acyl-sn-glycerol 3-phosphate => Phosphatidate. Phosphatidate + CoA <=> 1-Acyl-sn-glycerol 3-phosphate + Acyl-CoA (R02241, EC 2.3.1.51). Catalysed by 1-acyl-sn-glycerol-3-phosphate acyltransferase: Theba_0267.
  sn-Glycerol 3-phosphate <=> Glycerone phosphate. sn-Glycerol 3-phosphate + FAD <=> Glycerone phosphate + FADH2 (R00848, EC 1.1.5.3). Catalysed by glycerol-3-phosphate dehydrogenase: Theba_0451.
  sn-Glycerol 3-phosphate => 1-Acyl-sn-glycerol 3-phosphate. Acyl phosphate + sn-Glycerol 3-phosphate <=> 1-Acyl-sn-glycerol 3-phosphate + Orthophosphate (R12241, EC 2.3.1.275). Catalysed by acyl phosphate:glycerol-3-phosphate acyltransferase: Theba_1044, Theba_2559, Theba_2715.
  sn-Glycero-3-phosphoethanolamine => Ethanolamine + sn-Glycerol 3-phosphate. sn-Glycero-3-phosphoethanolamine + H2O <=> Ethanolamine + sn-Glycerol 3-phosphate (R01470, EC 3.1.4.46). Catalysed by glycerophosphoryl diester phosphodiesterase: Theba_0107, Theba_0943, Theba_2163.
  CDP-diacylglycerol => Phosphatidylglycerophosphate. CDP-diacylglycerol + sn-Glycerol 3-phosphate <=> CMP + Phosphatidylglycerophosphate (R01801, EC 2.7.8.5). Catalysed by CDP-diacylglycerol---glycerol-3-phosphate 3-phosphatidyltransferase: Theba_0369.

Name of this pathway: Glycerophospholipid metabolism - Mesotoga prima
KEGG pathway mpg00564
Class: Metabolism > Lipid metabolism
